One subsystem of EMBL GEMs Stenotrophomonas chelatiphaga DSM 21508, a genome-scale metabolic model of Stenotrophomonas chelatiphaga DSM 21508: 82 reactions and 53 genes.
The model file names no subsystems; reactions are grouped by the subsystem or pathway that their identifiers have in BiGG, VMH, KEGG or MetaCyc, so a group may be only a fragment of its pathway.

- AMP + ATP <-> 2 ADP in the cytosol. Adenylate kinase (EC 2.7.4.3), encoded by WP_057509172.1.
- AMP + GTP <-> ADP + GDP in the cytosol. Adentylate kinase (GTP) (EC 2.7.4.4), encoded by WP_057509172.1.
- ATP -> CAMP + Diphosphate in the cytosol. Adenylate cyclase (EC 4.6.1.1), no gene assigned.
- CAMP + H2O -> AMP + H+ in the cytosol. 3',5'-cyclic-nucleotide phosphodiesterase (EC 3.1.4.53), encoded by WP_083492036.1.
- AMP + H2O -> Adenine + Alpha-D-Ribose 5-phosphate in the cytosol. AMP nucleosidase (EC 3.2.2.4), encoded by WP_057508825.1.
- Adenine + 5-Phospho-alpha-D-ribose 1-diphosphate -> AMP + Diphosphate in the cytosol. Adenine phosphoribosyltransferase (EC 2.4.2.8), encoded by WP_057687399.1.
- 2 ATP + H+ -> P1,P4-Bis(5'-adenosyl) tetraphosphate + Diphosphate in the cytosol. Ap4A synthetase (EC 2.7.7), encoded by WP_057687524.1.
- P1,P4-Bis(5'-adenosyl) tetraphosphate + H2O -> 2 ADP + 2 H+ in the cytosol. Ap4A hydrolase (EC 3.6.1.41), encoded by WP_057687302.1.
- ATP + H+ + H2O -> ITP + Ammonium in the cytosol. ATP amine hydrolysis (spontaneous) (EC 3.5.4.18), spontaneous (no gene).
- AMP + ITP <-> ADP + IDP in the cytosol. Adentylate kinase (ITP), encoded by WP_057509172.1.
- H2O + ITP -> H+ + IDP + Phosphate in the cytosol. Nucleoside-triphosphatase (ITP) (EC 3.6.1.5), encoded by WP_057508828.1.
- H2O + ITP -> H+ + IMP + Diphosphate in the cytosol. Nucleoside triphosphate pyrophosphorylase (itp) (EC 3.6.1.8), encoded by WP_057687512.1.
- H2O + IMP -> Inosine + Phosphate in the cytosol. 5'-nucleotidase (IMP) (EC 3.1.3.5), encoded by WP_057508329.1.
- H2O + Inosine -> Hypoxanthine + D-Ribose in the cytosol. Inosine hydrolase (EC 3.2.2.8), encoded by WP_057508872.1.
- H2O + Hypoxanthine + NAD+ -> H+ + NADH + Xanthine in the cytosol. Hypoxanthine dehydrogenase (EC 1.17.1.4), encoded by WP_057507174.1 or WP_057507688.1.
- H2O + NAD+ + Xanthine -> H+ + NADH + Urate in the cytosol. Xanthine dehydrogenase (EC 1.17.1.4), encoded by WP_057507174.1 or WP_057507688.1 or WP_057508495.1.
- Hypoxanthine + 5-Phospho-alpha-D-ribose 1-diphosphate -> IMP + Diphosphate in the cytosol. Hypoxanthine phosphoribosyltransferase (Hypoxanthine) (EC 2.4.2.8), encoded by WP_057507287.1.
- Deoxyinosine + Phosphate <-> 2-Deoxy-D-ribose 1-phosphate + Hypoxanthine in the cytosol. Purine-nucleoside phosphorylase (Deoxyinosine) (EC 2.4.2.4), no gene assigned.
- Deoxyuridine + Phosphate <-> 2-Deoxy-D-ribose 1-phosphate + Uracil in the cytosol. Deoxyuridine phosphorylase (EC 2.4.2.4), no gene assigned.
- 5-Phospho-alpha-D-ribose 1-diphosphate + Uracil -> Diphosphate + UMP in the cytosol. Uracil phosphoribosyltransferase (EC 2.4.2.9), encoded by WP_057506676.1.
- H2O + UMP -> Phosphate + Uridine in the cytosol. 5'-nucleotidase (UMP) (EC 3.1.3.5), encoded by WP_057507525.1 or WP_057507666.1 or WP_057508329.1.
- ATP + UMP <-> ADP + UDP in the cytosol. UMP kinase (EC 2.7.4.4), encoded by WP_057506687.1 or WP_057507858.1.
- Cytosine + H+ + H2O -> Ammonium + Uracil in the cytosol. Cytosine deaminase (EC 3.5.4.1), encoded by WP_057508633.1 or WP_057508905.1 or WP_057687443.1.
- ATP + CMP <-> ADP + CDP in the cytosol. Cytidylate kinase (CMP) (EC 2.7.4.25), encoded by WP_057506687.1 or WP_057507858.1.
- ATP + CDP <-> ADP + CTP in the cytosol. Nucleoside-diphosphate kinase (ATP:CDP) (EC 2.7.4.6), encoded by WP_042615376.1.
- CTP + H2O -> CDP + H+ + Phosphate in the cytosol. Nucleoside-triphosphatase (CTP) (EC 3.6.1.5), encoded by WP_057508828.1.
- CDP + Reduced thioredoxin -> DCDP + H2O + Oxidized thioredoxin in the cytosol. Ribonucleoside-diphosphate reductase (CDP) (EC 1.17.4.1), encoded by WP_042612690.1 or WP_057508750.1 or (WP_057507585.1 and WP_057507586.1) or (WP_057507585.1 and WP_057507586.1 and WP_057507664.1).
- ATP + DCMP <-> ADP + DCDP in the cytosol. Cytidylate kinase (dCMP) (EC 2.7.4.25), encoded by WP_057506687.1 or WP_057507858.1.
- ATP + DCDP <-> ADP + DCTP in the cytosol. Nucleoside-diphosphate kinase (ATP:dCDP) (EC 2.7.4.6), encoded by WP_042615376.1.
- DCTP + H+ + H2O -> DUTP + Ammonium in the cytosol. DCTP deaminase (EC 3.5.4.13), encoded by WP_042614081.1.
- DUTP + H2O -> DUMP + H+ + Diphosphate in the cytosol. DUTP diphosphatase (EC 3.6.1.23), encoded by WP_057687433.1.
- DUMP + H2O -> Deoxyuridine + Phosphate in the cytosol. 5'-nucleotidase (dUMP) (EC 3.1.3.89), encoded by WP_057507525.1 or WP_057507666.1 or WP_057508329.1.
- ATP + Deoxyuridine -> ADP + DUMP + H+ in the cytosol. Deoxyuridine kinase (ATP:Deoxyuridine) (EC 2.7.1.21), encoded by WP_057507724.1.
- DUMP + 5,10-Methylenetetrahydrofolate -> 7,8-Dihydrofolate + DTMP in the cytosol. Thymidylate synthase (EC 2.1.1.45), encoded by WP_057508627.1 or WP_057687304.1.
- ATP + DTMP <-> ADP + DTDP in the cytosol. DTMP kinase (EC 2.7.4.9), encoded by WP_057506946.1.
- ATP + DTDP <-> ADP + DTTP in the cytosol. Nucleoside-diphosphate kinase (ATP:dTDP) (EC 2.7.4.6), encoded by WP_042615376.1.
- DTTP + H2O -> DTMP + H+ + Diphosphate in the cytosol. Nucleoside triphosphate pyrophosphorylase (dttp) (EC 3.6.1.19), encoded by WP_057508176.1.
- DTMP + H2O -> Phosphate + Thymidine in the cytosol. 5'-nucleotidase (dTMP) (EC 3.1.3.89), encoded by WP_057507525.1 or WP_057507666.1 or WP_057508329.1.
- ATP + Thymidine -> ADP + DTMP + H+ in the cytosol. Thymidine kinase (ATP:thymidine) (EC 2.7.1.21), encoded by WP_057507724.1.
- ATP + DUMP <-> ADP + DUDP in the cytosol. Uridylate kinase (dUMP) (EC 2.7.4.9), encoded by WP_057507858.1.
- ATP + DUDP <-> ADP + DUTP in the cytosol. Nucleoside-diphosphate kinase (ATP:dUDP) (EC 2.7.4.6), encoded by WP_042615376.1.
- DCTP + H2O -> DCMP + H+ + Diphosphate in the cytosol. Nucleoside triphosphate pyrophosphorylase (dctp) (EC 3.6.1.65), encoded by WP_057507820.1 or WP_057508176.1.
- DCMP + H2O -> Deoxycytidine + Phosphate in the cytosol. 5'-nucleotidase (dCMP) (EC 3.1.3.89), encoded by WP_057508329.1.
- CTP + H2O -> CMP + H+ + Diphosphate in the cytosol. Nucleoside triphosphate pyrophosphorylase (ctp) (EC 3.6.1.8), encoded by WP_057507820.1 or WP_057508176.1.
- CTP + Reduced thioredoxin -> DCTP + H2O + Oxidized thioredoxin in the cytosol. Ribonucleoside triphosphate reductase  CTP (EC 1.17.4.2), encoded by WP_057507664.1.
- 2 GTP -> 2 Diphosphate + Cyclic diguanosine monophosphate in the cytosol. Diguanylate cyclase, encoded by WP_057506905.1 or WP_057507655.1 or WP_057507759.1 or WP_057507812.1 or WP_057507813.1 or WP_057507859.1 or WP_057509194.1 or WP_057509263.1 or WP_057509288.1 or WP_057687570.1 or WP_083491898.1 or WP_083491921.1 or WP_083492004.1.
- GTP + H+ + H2O -> Ammonium + XTP in the cytosol. GTP amine hydrolysis (spontaneous), spontaneous (no gene).
- H2O + XTP -> H+ + Diphosphate + Xanthosine 5'-phosphate in the cytosol. Nucleoside triphosphate pyrophosphorylase (xtp) (EC 3.6.1.66), encoded by WP_057687512.1.
- H2O + Xanthosine 5'-phosphate -> Phosphate + Xanthosine in the cytosol. 5'-nucleotidase (XMP) (EC 3.1.3.5), encoded by WP_057508329.1.
- H2O + Xanthosine -> D-Ribose + Xanthine in the cytosol. Xanthosine hydrolase (EC 3.2.2.1), encoded by WP_057508872.1.
- H2O + 5-Phosphoguanylyl(3->5)guanosine -> 2 GMP + H+ in the cytosol. Linear diguanylate phosphodiesterase, no gene assigned.
- ATP + GMP <-> ADP + GDP in the cytosol. Guanylate kinase (GMP:ATP) (EC 2.7.4.8), encoded by WP_057687516.1.
- GMP + H2O -> Guanosine + Phosphate in the cytosol. 5'-nucleotidase (GMP) (EC 3.1.3.5), encoded by WP_057508329.1.
- Guanosine + Phosphate <-> Guanine + Alpha-D-Ribose 1-phosphate in the cytosol. Purine-nucleoside phosphorylase (Guanosine) (EC 2.4.2.15), no gene assigned.
- Guanine + 5-Phospho-alpha-D-ribose 1-diphosphate -> GMP + Diphosphate in the cytosol. Guanine phosphoribosyltransferase (EC 2.4.2.8), encoded by WP_057507287.1 or WP_057687399.1.
- ATP + GDP <-> ADP + GTP in the cytosol. Nucleoside-diphosphate kinase (ATP:GDP) (EC 2.7.4.6), encoded by WP_042615376.1.
- ATP + UDP <-> ADP + UTP in the cytosol. Nucleoside-diphosphate kinase (ATP:UDP) (EC 2.7.4.6), encoded by WP_042615376.1.
- H2O + UTP -> H+ + Diphosphate + UMP in the cytosol. Nucleoside triphosphate pyrophosphorylase (utp) (EC 3.6.1.8), encoded by WP_057508176.1.
- Reduced thioredoxin + UTP -> DUTP + H2O + Oxidized thioredoxin in the cytosol. Ribonucleoside triphosphate reductase  UTP (EC 1.17.4.2), encoded by WP_057507664.1.
- ATP + H+ + Nicotinate D-ribonucleotide <-> Deamino-NAD+ + Diphosphate in the cytosol. Nicotinate-nucleotide adenylyltransferase (EC 2.7.7.18), encoded by WP_057508754.1.
- CMP + H2O -> Cytidine + Phosphate in the cytosol. 5'-nucleotidase (CMP) (EC 3.1.3.91), encoded by WP_057508329.1.
- AMP + H2O -> Adenosine + Phosphate in the cytosol. 5'-nucleotidase (AMP) (EC 3.1.3.5), encoded by WP_057508329.1.
- Adenosine + ATP -> ADP + AMP + H+ in the cytosol. Adenosine kinase (EC 2.7.1.74), encoded by WP_057509172.1 or WP_057509334.1.
- GTP + H2O -> GDP + H+ + Phosphate in the cytosol. Nucleoside-triphosphatase (GTP) (EC 3.6.5.6), encoded by WP_057508828.1.
- GTP + H2O -> GMP + H+ + Diphosphate in the cytosol. Nucleoside triphosphate pyrophosphorylase (gtp) (EC 3.6.1.8), encoded by WP_057508176.1.
- ATP + H2O -> AMP + H+ + Diphosphate in the cytosol. Nucleoside triphosphate pyrophosphorylase (atp) (EC 3.6.1.8), encoded by WP_057508176.1.
- ADP + Reduced thioredoxin -> DADP + H2O + Oxidized thioredoxin in the cytosol. Ribonucleoside-diphosphate reductase (ADP) (EC 1.17.4.1), encoded by WP_042612690.1 or WP_057508750.1 or (WP_057507585.1 and WP_057507586.1) or (WP_057507585.1 and WP_057507586.1 and WP_057507664.1).
- ATP + DAMP <-> ADP + DADP in the cytosol. Deoxyadenylate kinase (EC 2.7.4.3), encoded by WP_057508447.1 or WP_057509172.1.
- ATP + DADP <-> ADP + DATP in the cytosol. Nucleoside-diphosphate kinase (ATP:dADP) (EC 2.7.4.6), encoded by WP_042615376.1.
- DATP + H+ + H2O -> DITP + Ammonium in the cytosol. DATP amine hydrolysis (spontaneous), spontaneous (no gene).
- DITP + H2O -> DIMP + H+ + Diphosphate in the cytosol. Nucleoside triphosphate pyrophosphorylase (ditp) (EC 3.6.1.66), encoded by WP_057687512.1.
- DIMP + H2O -> Deoxyinosine + Phosphate in the cytosol. 5'-nucleotidase (dIMP), encoded by WP_057508329.1.
- DATP + H2O -> DAMP + H+ + Diphosphate in the cytosol. Nucleoside triphosphate pyrophosphorylase (datp) (EC 3.6.1.19), encoded by WP_057508176.1.
- DAMP + H2O -> Deoxyadenosine + Phosphate in the cytosol. 5'-nucleotidase (dAMP) (EC 3.1.3.89), encoded by WP_057508329.1.
- GDP + Reduced thioredoxin -> DGDP + H2O + Oxidized thioredoxin in the cytosol. Ribonucleoside-diphosphate reductase (GDP) (EC 1.17.4.1), encoded by WP_042612690.1 or WP_057508750.1 or (WP_057507585.1 and WP_057507586.1) or (WP_057507585.1 and WP_057507586.1 and WP_057507664.1).
- ATP + DGMP <-> ADP + DGDP in the cytosol. Deoxyguanylate kinase (dGMP:ATP) (EC 2.7.4.8), encoded by WP_057687516.1.
- ATP + DGDP <-> ADP + DGTP in the cytosol. Nucleoside-diphosphate kinase (ATP:dGDP) (EC 2.7.4.6), encoded by WP_042615376.1.
- DGTP + H2O -> DGMP + H+ + Diphosphate in the cytosol. Nucleoside triphosphate pyrophosphorylase (dgtp) (EC 3.6.1.19), encoded by WP_057508176.1.
- DGMP + H2O -> Deoxyguanosine + Phosphate in the cytosol. 5'-nucleotidase (dGMP) (EC 3.1.3.89), encoded by WP_057508329.1.
- Reduced thioredoxin + UDP -> DUDP + H2O + Oxidized thioredoxin in the cytosol. Ribonucleoside-diphosphate reductase (UDP) (EC 1.17.4.1), encoded by WP_042612690.1 or WP_057508750.1 or (WP_057507585.1 and WP_057507586.1) or (WP_057507585.1 and WP_057507586.1 and WP_057507664.1).
- ATP + Reduced thioredoxin -> DATP + H2O + Oxidized thioredoxin in the cytosol. Ribonucleoside triphosphate reductase  ATP (EC 1.17.4.2), encoded by WP_057507664.1.
- GTP + Reduced thioredoxin -> DGTP + H2O + Oxidized thioredoxin in the cytosol. Ribonucleoside triphosphate reductase  GTP (EC 1.17.4.2), encoded by WP_057507664.1.

Subsystem: Nucleotide Salvage Pathway